EPC1: predicted functional interactions
Reactome functional interaction network. Organism: Homo sapiens.

EPC1 has a predicted functional interaction (classifier score) with ANP32E (0.89), BRPF1 (0.92), CBX6 (0.90), ELF2 (0.93), ELP3 (0.89), EPC2 (0.94), EZH1 (0.90), FOXK2 (0.92), H2AZ1 (0.89), H2BC1 (0.89), ING5 (0.96), JAZF1 (0.93), KAT7 (0.91), KDM4A (0.92), KDM4C (0.92), KDM4D (0.92), KDM5B (0.92), KDM5C (0.96), KLF12 (0.91), MBTD1 (0.95), MYC (0.91), NSD1 (0.92), PPP2CA (0.89), SMYD2 (0.92), SRCAP (0.96), SRF (0.93), SUPT3H (0.90), TAF5 (0.89), TRIM27 (0.91).